RNA biosynthesis > RNA polymerase II-dependent transcription > transcription initiation > TFIIa basal transcription factor heterodimer > small subunit
Oryza brachyantha, MapMan bin assignment (PLAZA 5.0)

Identifier: 15.3.3.1.2
Parent bin: RNA biosynthesis > RNA polymerase II-dependent transcription > transcription initiation > TFIIa basal transcription factor heterodimer

Genes assigned to this bin (2):
- LOC102713356 (transcription initiation factor IIA subunit 2)
- OB01G54510
